D-Arginine and D-ornithine metabolism in Nocardia asiatica NBRC 100129
Subsystem of 1206721.4 (emmamglass/ProbioticsAndWomensHealth), a genome-scale metabolic model of Nocardia asiatica NBRC 100129. It holds 4 reactions and 5 genes.
The model file names no subsystems; reactions are grouped by the subsystem or pathway that their identifiers have in BiGG, VMH, KEGG or MetaCyc, so a group may be only a fragment of its pathway.
The model names genes by KEGG entries, such as noz:DMB37_39180. These are probably homologs, not this organism's own genes.

- 2,4-Diaminopentanoate + H2O + NADP <-> 2-Amino-4-oxopentanoate + NADPH + NH3 + H+ in the cytosol. D-Threo-2,4-Diaminopentanoate:Nadp+ Oxidoreductase(Deaminating) (EC 1.4.1.12), encoded by noz:DMB37_39180 or nno:NONO_c20290 or nbr:O3I_025645 or sbh:SBI_01547.
- H2O + NAD + 2,4-Diaminopentanoate <-> NADH + NH3 + H+ + 2-Amino-4-oxopentanoate in the cytosol. D-threo-2,4-diaminopentanoate:NAD+ oxidoreductase (deaminating) (EC 1.4.1.12), encoded by noz:DMB37_39180 or nno:NONO_c20290 or nbr:O3I_025645 or sbh:SBI_01547.
- D-Arginine + H2O + O2 -> 2-Oxo-5-guanidinopentanoate + NH3 + H2O2 in the cytosol. D-Arginine:oxygen oxidoreductase (deaminating) (EC 1.4.3.3), encoded by nah:F5544_20745.
- D-Ornithine + H2O + O2 -> 2-Oxo-5-aminovalerate + NH3 + H2O2 in the cytosol. D-Ornithine:oxygen oxidoreductase (deaminating) (EC 1.4.3.3), encoded by nah:F5544_20745.

Genes: noz:DMB37_39180, nno:NONO_c20290, nbr:O3I_025645, sbh:SBI_01547, nah:F5544_20745